One subsystem of Gut microbiome atlas model msp_1837, a genome-scale metabolic model of unclassified Alistipes (metagenomic species pangenome msp_1837): 12 reactions.
The model file names no subsystems; reactions are grouped by the subsystem or pathway that their identifiers have in BiGG, VMH, KEGG or MetaCyc, so a group may be only a fragment of its pathway.

1. ATP:NAD+ 2'-phosphotransferase, EC 2.7.1.23
   ATP + NAD => NADP + ADP  (cytosol)

2. ATP:nicotinamide-nucleotide adenylyltransferase, EC 2.7.7.1, 2.7.7.18
   ATP + Nicotinamide ribonucleotide <=> NAD + PPi  (cytosol)

3. L-aspartate oxidase, EC 1.4.3.16
   O2 + L-Aspartate => H2O2 + H+ + Iminoaspartate  (cytosol)

4. quinolinate synthase, EC 2.5.1.72
   Glycerone-phosphate + Iminoaspartate => 2 H2O + Phosphate + H+ + Quinolinate  (cytosol)

5. Nicotinate-nucleotide:pyrophosphate phosphoribosyltransferase, EC 2.4.2.19
   CO2 + PPi + Nicotinate ribonucleotide <=> 2 H+ + PRPP + Quinolinate  (cytosol)

6. Nicotinamide-D-ribonucleotide amidohydrolase, EC 3.5.1.42
   H2O + Nicotinamide ribonucleotide => NH3 + Nicotinate ribonucleotide  (cytosol)

7. ATP:nicotinamide-nucleotide adenylyltransferase, EC 2.7.7.1, 2.7.7.18
   ATP + Nicotinate ribonucleotide <=> PPi + Deamido-NAD  (cytosol)

8. Deamido-NAD+:L-glutamine amido-ligase (AMP-forming), EC 6.3.5.1
   H2O + ATP + L-Glutamine + Deamido-NAD => NAD + PPi + AMP + L-Glutamate  (cytosol)

9. Nicotinate D-ribonucleotide phosphohydrolase, EC 3.1.3.5
   H2O + Nicotinate ribonucleotide => Phosphate + H+ + Nicotinate D-ribonucleoside  (cytosol)

10. Nicotinate D-ribonucleoside:orthophosphate ribosyltransferase, EC 2.4.2.1
   Phosphate + Nicotinate D-ribonucleoside <=> Niacin + Ribose 1-phosphate  (cytosol)

11. N-Ribosylnicotinamide:orthophosphate ribosyltransferase, EC 2.4.2.1
   Phosphate + N-Ribosylnicotinamide <=> Nicotinamide + Ribose 1-phosphate  (cytosol)

12. Nicotinamide ribonucleotide phosphohydrolase, EC 3.1.3.5
   H2O + Nicotinamide ribonucleotide => Phosphate + H+ + N-Ribosylnicotinamide  (cytosol)

Subsystem: Nicotinate and nicotinamide metabolism